Photobacterium_phosphoreum_MAG_02__testmultiplegenomes_RAST_fbamodel_SEED_model (TheMEMOLab/SalmonMicrobialGenomeAtlas_SMGA): biotin biosynthesis I
Organism: Photobacterium phosphoreum
8 reactions and 12 genes.
The model file names no subsystems; reactions are grouped by the subsystem or pathway that their identifiers have in BiGG, VMH, KEGG or MetaCyc, so a group may be only a fragment of its pathway.

1. 3 oxo glutaryl acp methyl ester synthase
   Malonyl-acyl-carrierprotein- + Malonyl-acp-methyl-ester ⇌ CO2 + ACP + 3-Ketoglutaryl-ACP-methyl-ester  (cytosol_0)
   Genes: Photobacterium_phosphoreum_MAG_02__testmultiplegenomes.RAST.CDS.4759 or Photobacterium_phosphoreum_MAG_02__testmultiplegenomes.RAST.CDS.4092 or (Photobacterium_phosphoreum_MAG_02__testmultiplegenomes.RAST.CDS.3723 or Photobacterium_phosphoreum_MAG_02__testmultiplegenomes.RAST.CDS.85) or Photobacterium_phosphoreum_MAG_02__testmultiplegenomes.RAST.CDS.4095 or Photobacterium_phosphoreum_MAG_02__testmultiplegenomes.RAST.CDS.4108

2. 3-oxo-glutaryl-[acp] methyl ester reductase, EC 1.1.1.100
   NADPH + H+ + 3-Ketoglutaryl-ACP-methyl-ester ⇌ NADP + 3-Hydroxyglutaryl-ACP-methyl-ester  (cytosol_0)
   Genes: Photobacterium_phosphoreum_MAG_02__testmultiplegenomes.RAST.CDS.4093 or Photobacterium_phosphoreum_MAG_02__testmultiplegenomes.RAST.CDS.3721

3. RXN-11477, EC 4.2.1.59
   3-Hydroxyglutaryl-ACP-methyl-ester → H2O + Enoylglutaryl-ACP-methyl-esters  (cytosol_0)
   Genes: Photobacterium_phosphoreum_MAG_02__testmultiplegenomes.RAST.CDS.1512

4. RXN-11478, EC 1.3.1.10
   NADPH + H+ + Enoylglutaryl-ACP-methyl-esters ⇌ NADP + Glutaryl-ACP-methyl-esters  (cytosol_0)
   Genes: Photobacterium_phosphoreum_MAG_02__testmultiplegenomes.RAST.CDS.3086

5. RXN-11479, EC 2.3.1.41
   Malonyl-acyl-carrierprotein- + Glutaryl-ACP-methyl-esters → CO2 + ACP + 3-Ketopimeloyl-ACP-methyl-esters  (cytosol_0)
   Genes: Photobacterium_phosphoreum_MAG_02__testmultiplegenomes.RAST.CDS.4759 or Photobacterium_phosphoreum_MAG_02__testmultiplegenomes.RAST.CDS.4095 or Photobacterium_phosphoreum_MAG_02__testmultiplegenomes.RAST.CDS.4108 or Photobacterium_phosphoreum_MAG_02__testmultiplegenomes.RAST.CDS.4092

6. 3-oxo-pimeloyl-[acp] methyl ester reductase, EC 1.1.1.100
   NADPH + H+ + 3-Ketopimeloyl-ACP-methyl-esters ⇌ NADP + 3-hydroxypimeloyl-ACP-methyl-esters  (cytosol_0)
   Genes: Photobacterium_phosphoreum_MAG_02__testmultiplegenomes.RAST.CDS.4093 or Photobacterium_phosphoreum_MAG_02__testmultiplegenomes.RAST.CDS.3721

7. RXN-11481, EC 4.2.1.59
   3-hydroxypimeloyl-ACP-methyl-esters → H2O + Enoylpimeloyl-ACP-methyl-esters  (cytosol_0)
   Genes: Photobacterium_phosphoreum_MAG_02__testmultiplegenomes.RAST.CDS.1512

8. biotin synthase, EC 2.8.1.6
   2 S-Adenosyl-L-methionine + L-Cysteine + Dethiobiotin → L-Alanine + 2 L-Methionine + BIOT + 2 5'-Deoxyadenosine  (cytosol_0)
   Genes: Photobacterium_phosphoreum_MAG_02__testmultiplegenomes.RAST.CDS.1015 or Photobacterium_phosphoreum_MAG_02__testmultiplegenomes.RAST.CDS.2950